A KEGG organism pathway
Organism: Petrimonas sp. IBARAKI (Prokaryotes > Bacteria > Bacteroidota > Petrimonas)
The steps and any description are KEGG's general ones. This genome's genes are matched to them by orthology.
Only part of this genome's gene assignments is listed here.

[Reactions]
* Acetoacetyl-CoA => Acetyl-CoA. 2 Acetyl-CoA <=> CoA + Acetoacetyl-CoA (R00238, EC 2.3.1.9). Catalysed by acetyl-CoA C-acetyltransferase: PEIBARAKI_4143.
* [Dihydrolipoyllysine-residue succinyltransferase] S-glutaryldihydrolipoyllysine => Glutaryl-CoA. Glutaryl-CoA + Enzyme N6-(dihydrolipoyl)lysine <=> CoA + [Dihydrolipoyllysine-residue succinyltransferase] S-glutaryldihydrolipoyllysine (R02571, EC 2.3.1.61). Catalysed by 2-oxoglutarate dehydrogenase E2 component (dihydrolipoamide succinyltransferase): PEIBARAKI_4886.
* Enzyme N6-(dihydrolipoyl)lysine => Enzyme N6-(lipoyl)lysine. Enzyme N6-(dihydrolipoyl)lysine + NAD+ <=> Enzyme N6-(lipoyl)lysine + NADH + H+ (R07618, EC 1.8.1.4). Catalysed by dihydrolipoyl dehydrogenase: PEIBARAKI_4168, PEIBARAKI_5050, PEIBARAKI_5471, PEIBARAKI_5784.
* L-Lysine <=> (3S)-3,6-Diaminohexanoate (R00461, EC 5.4.3.2). Catalysed by lysine 2,3-aminomutase: PEIBARAKI_4149.
* (3S)-3,6-Diaminohexanoate <=> (3S,5S)-3,5-Diaminohexanoate (R03275, EC 5.4.3.3). Catalysed by beta-lysine 5,6-aminomutase alpha subunit: PEIBARAKI_4146; beta-lysine 5,6-aminomutase beta subunit: PEIBARAKI_4145.
* (3S,5S)-3,5-Diaminohexanoate <=> (S)-5-Amino-3-oxohexanoic acid. (3S,5S)-3,5-Diaminohexanoate + H2O + NAD+ <=> (S)-5-Amino-3-oxohexanoic acid + Ammonia + NADH + H+ (R03349, EC 1.4.1.11). Catalysed by L-erythro-3,5-diaminohexanoate dehydrogenase: PEIBARAKI_4150.
* (S)-5-Amino-3-oxohexanoic acid => Acetoacetate + L-3-Aminobutyryl-CoA. (S)-5-Amino-3-oxohexanoic acid + Acetyl-CoA <=> L-3-Aminobutyryl-CoA + Acetoacetate (R10564, EC 2.3.1.247). Catalysed by 3-keto-5-aminohexanoate cleavage enzyme: PEIBARAKI_4151.
* L-3-Aminobutyryl-CoA => Crotonoyl-CoA. L-3-Aminobutyryl-CoA <=> Crotonoyl-CoA + Ammonia (R03030, EC 4.3.1.14). Catalysed by 3-aminobutyryl-CoA ammonia-lyase: PEIBARAKI_4152.
* Acetoacetate + Butanoyl-CoA => Acetoacetyl-CoA. Butanoyl-CoA + Acetoacetate <=> Butanoic acid + Acetoacetyl-CoA (R01365, EC 2.8.3.9). Catalysed by acetate CoA/acetoacetate CoA-transferase alpha subunit: PEIBARAKI_4153; acetate CoA/acetoacetate CoA-transferase beta subunit: PEIBARAKI_4144.
* D-Lysine <=> (2R,5S)-2,5-Diaminohexanoate (R02852, EC 5.4.3.3). Catalysed by beta-lysine 5,6-aminomutase alpha subunit: PEIBARAKI_4146; beta-lysine 5,6-aminomutase beta subunit: PEIBARAKI_4145.

Name of this pathway: Lysine degradation - Petrimonas sp. IBARAKI
KEGG pathway pet00310
Class: Metabolism > Amino acid metabolism
